Organism: Cryobacterium mannosilyticum. Proteins placed by automatic annotation (unreviewed entries).

Sub-pathway: succinyl-CoA from 2-oxoglutarate (dehydrogenase route)
Step 1 of 1: dihydrolipoyllysine-residue succinyltransferase (EC 2.3.1.61); oxoglutarate dehydrogenase (succinyl-transferring) (EC 1.2.4.2). Genes: E3O32_15350 (A0A4R8W269)
  N(6)-[(R)-dihydrolipoyl]-L-lysyl-[protein] + succinyl-CoA = N(6)-[(R)-S(8)-succinyldihydrolipoyl]-L-lysyl-[protein] + CoA [RHEA:15213]
  N(6)-[(R)-lipoyl]-L-lysyl-[protein] + 2-oxoglutarate + H(+) = N(6)-[(R)-S(8)-succinyldihydrolipoyl]-L-lysyl-[protein] + CO2 [RHEA:12188]

Sub-pathway: succinate from succinyl-CoA (ligase route)
Step 1 of 1: succinate--CoA ligase (ADP-forming) (EC 6.2.1.5); succinate--CoA ligase (GDP-forming) (EC 6.2.1.4). Genes: sucC (E3O32_00110, A0A4R8WK87), sucD (E3O32_00115, A0A4V3IDR4)
  succinate + ATP + CoA = succinyl-CoA + ADP + phosphate [RHEA:17661]
  GTP + succinate + CoA = succinyl-CoA + GDP + phosphate [RHEA:22120]

Sub-pathway: fumarate from succinate (eukaryal route)
Step 1 of 1: succinate dehydrogenase (EC 1.3.5.1). Genes: E3O32_13520 (A0A4R8W5E7)
  a quinone + succinate = fumarate + a quinol [RHEA:40523]

Sub-pathway: (S)-malate from fumarate
Step 1 of 1: fumarate hydratase (EC 4.2.1.2). Genes: fumC (E3O32_14640, A0A4R8W6E5)
  (S)-malate = fumarate + H2O [RHEA:12460]

Sub-pathway: oxaloacetate from (S)-malate (quinone route)
Step 1 of 1: malate dehydrogenase (quinone) (EC 1.1.5.4). Genes: mqo (E3O32_05670, A0A4R8WAI3)
  (S)-malate + a quinone = a quinol + oxaloacetate [RHEA:46012]

Sub-pathway: isocitrate from oxaloacetate
Step 1 of 2: citrate synthase (unknown stereospecificity) (EC 2.3.3.16); citrate (Si)-synthase (EC 2.3.3.1). Genes: E3O32_14905 (A0A4R8W1H2), E3O32_12095 (A0A4R8W4W9)
  oxaloacetate + acetyl-CoA + H2O = citrate + CoA + H(+) [RHEA:16845]
Step 2 of 2: aconitate hydratase (EC 4.2.1.3). Genes: E3O32_12360 (A0A4R8W7K6)
  citrate = D-threo-isocitrate [RHEA:10336]

Pathway: tricarboxylic acid cycle (carbohydrate metabolism) in Cryobacterium mannosilyticum.
